# Pinene, camphor and geraniol degradation - Robbsia andropogonis
KEGG pathway rand00907
Organism: Robbsia andropogonis (Prokaryotes > Bacteria > Betaproteobacteria > Robbsia)
Projected from a reference pathway through KEGG orthologs, so not all of it need apply to this organism.
Only part of this genome's gene assignments is listed here.
Class: Metabolism > Metabolism of terpenoids and polyketides

[Reactions]
  7-Methyl-3-oxo-6-octenoyl-CoA => 5-Methylhex-4-enoyl-CoA. 7-Methyl-3-oxo-6-octenoyl-CoA + CoA <=> 5-Methylhex-4-enoyl-CoA + Acetyl-CoA (R08091, EC 2.3.1.16). Catalysed by acetyl-CoA acyltransferase: ACQUFY_15065.
  5-Methyl-3-oxo-4-hexenoyl-CoA => 3-Methylcrotonyl-CoA. 5-Methyl-3-oxo-4-hexenoyl-CoA + CoA <=> 3-Methylcrotonyl-CoA + Acetyl-CoA (R08095, EC 2.3.1.16). Catalysed by acetyl-CoA acyltransferase: ACQUFY_15065.
